Pentaketide melanin biosynthesis (DHN) in Aspergillus oryzae
Subsystem of panAsp_v2_187_50_1385 (panAsp-GEM), a genome-scale metabolic model of Aspergillus oryzae. It holds 6 reactions.

1. Heptaketide synthase
   acetyl-CoA + malonyl-CoA → naphthalene-1,3,6,8-tetrol  (cytoplasm)

2. Tetrahydroxynaphthalene reductase, EC 1.1.1.252
   naphthalene-1,3,6,8-tetrol + NADPH → scytalone + NADP(+)  (cytoplasm)

3. Scytalone dehydratase, EC 4.2.1.94
   scytalone → naphthalene-1,3,8-triol  (cytoplasm)

4. Tetrahydroxynaphthalene reductase, EC 1.1.1.252
   naphthalene-1,3,8-triol + NADPH → vermelone + NADP(+)  (cytoplasm)

5. Dehydration and reduction
   vermelone → 1,8-DHN  (cytoplasm)

6. Polymerization reaction
   1,8-DHN → melanins  (cytoplasm)